Organism: Marchantia polymorpha
Source: MapMan bin assignment (MapMan store resource 538)

Genes assigned to this bin (1):
- mapoly0061s0116

MapMan bin: Enzyme classification > EC_2 transferases > EC_2.8 transferase transferring sulfur-containing group
Identifier: 50.2.8
Parent bin: Enzyme classification > EC_2 transferases
